Ribosome biogenesis in eukaryotes - Mariprofundus ferrinatatus
KEGG pathway mfn03008
Organism: Mariprofundus ferrinatatus (Prokaryotes > Bacteria > other Pseudomonadota > Mariprofundus)
Genes are placed on KEGG's reference pathway by orthology. The organism may not use every step.
Class: Genetic Information Processing > Translation

Genes:
* Ga0123462_1379: RNAse III [K03685; EC 3.1.26.3]
* Ga0123462_0454: oligoribonuclease [K13288; EC 3.1.-.-]
